Organism: Saccharum spontaneum
Source: MapMan bin assignment (PLAZA 5.0)

Genes assigned to this bin (10):
Sspon.02G0011320-1A, Sspon.02G0011320-2B, Sspon.02G0011320-3C, Sspon.02G0011320-4D, Sspon.06G0002170-2D, Sspon.06G0028580-1C, Sspon.07G0023960-1B, Sspon.07G0023960-2D, Sspon.08G0024990-1C, Sspon.08G0024990-2D

MapMan bin: Chromatin organisation > DNA methylation > cytosine methylation reader activities > methylation reader (MBD1-4/12)
Identifier: 12.5.4.1
Parent bin: Chromatin organisation > DNA methylation > cytosine methylation reader activities
